L-arginine biosynthesis in Oscillibacter hominis

Class: Amino-acid biosynthesis. Proteins placed by automatic annotation (unreviewed entries).

Sub-pathway: N(2)-acetyl-L-ornithine from L-glutamate
Step 1 of 4: amino-acid N-acetyltransferase (EC 2.3.1.1); glutamate N-acetyltransferase (EC 2.3.1.35). Genes: argJ (H8790_08335, A0A7G9B1R6)
  L-glutamate + acetyl-CoA = N-acetyl-L-glutamate + CoA + H(+) [RHEA:24292]
  N(2)-acetyl-L-ornithine + L-glutamate = N-acetyl-L-glutamate + L-ornithine [RHEA:15349]
Step 2 of 4: acetylglutamate kinase (EC 2.7.2.8). Genes: argB (H8790_08330, A0A7G9B1R5)
  N-acetyl-L-glutamate + ATP = N-acetyl-L-glutamyl 5-phosphate + ADP [RHEA:14629]
Step 3 of 4: N-acetyl-gamma-glutamyl-phosphate reductase (EC 1.2.1.38). Genes: argC (H8790_08340, A0A7G9B1R7)
  N-acetyl-L-glutamate 5-semialdehyde + phosphate + NADP(+) = N-acetyl-L-glutamyl 5-phosphate + NADPH + H(+) [RHEA:21588]

Sub-pathway: carbamoyl phosphate from bicarbonate
Step 1 of 1: carbamoyl-phosphate synthase (glutamine-hydrolyzing) (EC 6.3.5.5). Genes: carA (H8790_12615, A0A7G9B3Y4)
  hydrogencarbonate + L-glutamine + 2 ATP + H2O = carbamoyl phosphate + L-glutamate + 2 ADP + phosphate + 2 H(+) [RHEA:18633]
  L-glutamine + H2O = L-glutamate + NH4(+) [RHEA:15889]
Step 1 of 1: carbamoyl-phosphate synthase (glutamine-hydrolyzing) (EC 6.3.5.5); carbamoyl-phosphate synthase (ammonia) (EC 6.3.4.16). Genes: carB (H8790_12610, A0A7G9B3Y3)
  hydrogencarbonate + L-glutamine + 2 ATP + H2O = carbamoyl phosphate + L-glutamate + 2 ADP + phosphate + 2 H(+) [RHEA:18633]
  hydrogencarbonate + NH4(+) + 2 ATP = carbamoyl phosphate + 2 ADP + phosphate + 2 H(+) [RHEA:18029]

Sub-pathway: L-arginine from L-ornithine and carbamoyl phosphate
Step 2 of 3: argininosuccinate synthase (EC 6.3.4.5). Genes: argG (H8790_00020, A0A7G9B4K3)
  L-citrulline + L-aspartate + ATP = 2-(N(omega)-L-arginino)succinate + AMP + diphosphate + H(+) [RHEA:10932]
Step 3 of 3: argininosuccinate lyase (EC 4.3.2.1). Genes: argH (H8790_00025, A0A7G9B4K4)
  2-(N(omega)-L-arginino)succinate = fumarate + L-arginine [RHEA:24020]

Not placed at a step:
Other members. Genes: argR (H8790_05960, A0A7G9B7L3)
